L-arginine degradation via ADI pathway in Cellulomonas fimi ATCC 484

Class: Amino-acid degradation. Proteins placed by automatic annotation (unreviewed entries).

Sub-pathway: carbamoyl phosphate from L-arginine
Step 1 of 2: arginine deiminase (EC 3.5.3.6). Genes: arcA (Celf_2082, F4H0W3)
  L-arginine + H2O = L-citrulline + NH4(+) [RHEA:19597]
